# Nitrogen metabolism - Plasmodium reichenowi
KEGG pathway prei00910
Organism: Plasmodium reichenowi (Eukaryotes > Protists > Alveolates > Apicomplexans)
Projected from a reference pathway through KEGG orthologs, so not all of it need apply to this organism.
Class: Metabolism > Energy metabolism

The biological process of the nitrogen cycle is a complex interplay among different microorganisms catalyzing different reactions, where nitrogen is found in various oxidation states ranging from +5 in nitrate to -3 in ammonia. The core nitrogen cycle involves four reduction pathways and two oxidation pathways. Nitrogen fixation is the process of reducing atmospheric molecular nitrogen to ammonia, a biologically useful reduced form incorporated into amino acids and other vital compounds. The ability of fixing atmospheric nitrogen by the nitrogenase enzyme complex is present in restricted prokaryotes (diazotrophs). The other reduction pathways are assimilatory nitrate reduction and dissimilatory nitrate reduction both for conversion to ammonia, and denitrification. Denitrification is a respiration in which nitrate or nitrite is reduced as a terminal electron acceptor under low oxygen or anoxic conditions, producing gaseous nitrogen compounds (N2, NO and N2O) to the atmosphere. The two oxidation pathways are nitrification and anaerobic ammonium oxidation (anammox). Nitrification is the oxidation of ammonia (NH3) with oxygen into nitrite followed by the oxidation of nitrite into nitrate. The first step is performed by ammonia-oxidizing microorganisms (e.g., Nitrosomonas and Nitrosococcus) and the second step by nitrite-oxidizing microorganisms (e.g., Nitrobacter). Anammox is a biochemical process of oxidizing ammonium (NH4+) into dinitrogen gas (N2) using nitrite as an electron acceptor. It occurs in the anammoxosome, a membrane bound compartment inside the cytoplasm, of anammox bacteria (e.g., Planctomycetes).

Reactions:
Ammonia => L-Glutamine. ATP + L-Glutamate + Ammonia <=> ADP + Orthophosphate + L-Glutamine (R00253, EC 6.3.1.2). Catalysed by glutamine synthetase: PRSY57_0920600.
L-Glutamate <=> Ammonia. L-Glutamate + NAD+ + H2O <=> 2-Oxoglutarate + Ammonia + NADH + H+ (R00243, EC 1.4.1.2). Catalysed by glutamate dehydrogenase: PRSY57_0801600.
L-Glutamate <=> Ammonia. L-Glutamate + NADP+ + H2O <=> 2-Oxoglutarate + Ammonia + NADPH + H+ (R00248, EC 1.4.1.4). Catalysed by glutamate dehydrogenase (NADP+): PRSY57_1430000, PRSY57_1415800.
L-Glutamine => L-Glutamate. 2 L-Glutamate + NAD+ <=> L-Glutamine + 2-Oxoglutarate + NADH + H+ (R00093, EC 1.4.1.14). Catalysed by glutamate synthase (NADH): PRSY57_1434600.
